Pathway: Fatty acid degradation - Pandoraea pulmonicola
KEGG pathway ppul00071
Organism: Pandoraea pulmonicola (Prokaryotes > Bacteria > Betaproteobacteria > Pandoraea)
The steps and any description are KEGG's general ones. This genome's genes are matched to them by orthology.
Class: Metabolism > Lipid metabolism

## beta-Oxidation (module M00087, complete in this genome)
Step 1: Palmitoyl-CoA => trans-Hexadec-2-enoyl-CoA. Palmitoyl-CoA + FAD <=> trans-Hexadec-2-enoyl-CoA + FADH2 (R01279, EC 1.3.8.7, 1.3.99.-). Catalysed by acyl-CoA dehydrogenase: RO07_18075, RO07_00215; acyl-CoA dehydrogenase: RO07_22410.
Step 2: trans-Hexadec-2-enoyl-CoA <=> (S)-3-Hydroxyhexadecanoyl-CoA. (S)-3-Hydroxyhexadecanoyl-CoA <=> trans-Hexadec-2-enoyl-CoA + H2O (R04738, EC 4.2.1.17). Catalysed by enoyl-CoA hydratase: RO07_05720.
Step 3: (S)-3-Hydroxyhexadecanoyl-CoA <=> 3-Oxopalmitoyl-CoA. (S)-3-Hydroxyhexadecanoyl-CoA + NAD+ <=> 3-Oxopalmitoyl-CoA + NADH + H+ (R04737, EC 1.1.1.35). Catalysed by 3-hydroxyacyl-CoA dehydrogenase: RO07_12645, RO07_22275.
Step 4: 3-Oxopalmitoyl-CoA <=> Tetradecanoyl-CoA + Acetyl-CoA. Tetradecanoyl-CoA + Acetyl-CoA <=> CoA + 3-Oxopalmitoyl-CoA (R03991, EC 2.3.1.16). Catalysed by acetyl-CoA acyltransferase: RO07_12650.
Step 5: Tetradecanoyl-CoA => trans-Tetradec-2-enoyl-CoA. Tetradecanoyl-CoA + FAD <=> trans-Tetradec-2-enoyl-CoA + FADH2 (R03990, EC 1.3.8.7, 1.3.99.-). Catalysed by acyl-CoA dehydrogenase: RO07_18075, RO07_00215; acyl-CoA dehydrogenase: RO07_22410.
Step 6: trans-Tetradec-2-enoyl-CoA <=> (S)-3-Hydroxytetradecanoyl-CoA. (S)-3-Hydroxytetradecanoyl-CoA <=> trans-Tetradec-2-enoyl-CoA + H2O (R04740, EC 4.2.1.17). Catalysed by enoyl-CoA hydratase: RO07_05720.
Step 7: (S)-3-Hydroxytetradecanoyl-CoA <=> 3-Oxotetradecanoyl-CoA. (S)-3-Hydroxytetradecanoyl-CoA + NAD+ <=> 3-Oxotetradecanoyl-CoA + NADH (R04739, EC 1.1.1.35). Catalysed by 3-hydroxyacyl-CoA dehydrogenase: RO07_12645, RO07_22275.
Step 8: 3-Oxotetradecanoyl-CoA <=> Lauroyl-CoA + Acetyl-CoA. Lauroyl-CoA + Acetyl-CoA <=> CoA + 3-Oxotetradecanoyl-CoA (R03858, EC 2.3.1.16). Catalysed by acetyl-CoA acyltransferase: RO07_12650.
Step 9: Lauroyl-CoA => 2-trans-Dodecenoyl-CoA. Lauroyl-CoA + FAD <=> 2-trans-Dodecenoyl-CoA + FADH2 (R03857, EC 1.3.8.7, 1.3.99.-). Catalysed by acyl-CoA dehydrogenase: RO07_18075, RO07_00215; acyl-CoA dehydrogenase: RO07_22410.
Step 10: 2-trans-Dodecenoyl-CoA <=> (S)-3-Hydroxydodecanoyl-CoA. (S)-3-Hydroxydodecanoyl-CoA <=> 2-trans-Dodecenoyl-CoA + H2O (R04170, EC 4.2.1.17). Catalysed by enoyl-CoA hydratase: RO07_05720.
Step 11: (S)-3-Hydroxydodecanoyl-CoA <=> 3-Oxododecanoyl-CoA. (S)-3-Hydroxydodecanoyl-CoA + NAD+ <=> 3-Oxododecanoyl-CoA + NADH + H+ (R04741, EC 1.1.1.35). Catalysed by 3-hydroxyacyl-CoA dehydrogenase: RO07_12645, RO07_22275.
Step 12: 3-Oxododecanoyl-CoA <=> Decanoyl-CoA + Acetyl-CoA. Decanoyl-CoA + Acetyl-CoA <=> CoA + 3-Oxododecanoyl-CoA (R04742, EC 2.3.1.16). Catalysed by acetyl-CoA acyltransferase: RO07_12650.
Step 13: Decanoyl-CoA => trans-Dec-2-enoyl-CoA. Decanoyl-CoA + FAD <=> trans-Dec-2-enoyl-CoA + FADH2 (R04754, EC 1.3.8.7, 1.3.99.-). Catalysed by acyl-CoA dehydrogenase: RO07_18075, RO07_00215; acyl-CoA dehydrogenase: RO07_22410.
Step 14: trans-Dec-2-enoyl-CoA <=> (S)-Hydroxydecanoyl-CoA. (S)-Hydroxydecanoyl-CoA <=> trans-Dec-2-enoyl-CoA + H2O (R04744, EC 4.2.1.17). Catalysed by enoyl-CoA hydratase: RO07_05720.
Step 15: (S)-Hydroxydecanoyl-CoA <=> 3-Oxodecanoyl-CoA. (S)-Hydroxydecanoyl-CoA + NAD+ <=> 3-Oxodecanoyl-CoA + NADH + H+ (R04743, EC 1.1.1.35). Catalysed by 3-hydroxyacyl-CoA dehydrogenase: RO07_12645, RO07_22275.
Step 16: 3-Oxodecanoyl-CoA <=> Octanoyl-CoA + Acetyl-CoA. Octanoyl-CoA + Acetyl-CoA <=> CoA + 3-Oxodecanoyl-CoA (R03778, EC 2.3.1.16). Catalysed by acetyl-CoA acyltransferase: RO07_12650.
Step 17: Octanoyl-CoA => trans-Oct-2-enoyl-CoA. Octanoyl-CoA + FAD <=> trans-Oct-2-enoyl-CoA + FADH2 (R03777, EC 1.3.8.7, 1.3.99.-). Catalysed by acyl-CoA dehydrogenase: RO07_18075, RO07_00215; acyl-CoA dehydrogenase: RO07_22410.
Step 18: trans-Oct-2-enoyl-CoA <=> (S)-3-Hydroxyoctanoyl-CoA. (S)-3-Hydroxyoctanoyl-CoA <=> trans-Oct-2-enoyl-CoA + H2O (R04746, EC 4.2.1.17). Catalysed by enoyl-CoA hydratase: RO07_05720.
Step 19: (S)-3-Hydroxyoctanoyl-CoA <=> 3-Oxooctanoyl-CoA. (S)-3-Hydroxyoctanoyl-CoA + NAD+ <=> 3-Oxooctanoyl-CoA + NADH + H+ (R04745, EC 1.1.1.35). Catalysed by 3-hydroxyacyl-CoA dehydrogenase: RO07_12645, RO07_22275.
Step 20: 3-Oxooctanoyl-CoA <=> Hexanoyl-CoA + Acetyl-CoA. Hexanoyl-CoA + Acetyl-CoA <=> CoA + 3-Oxooctanoyl-CoA (R04747, EC 2.3.1.16). Catalysed by acetyl-CoA acyltransferase: RO07_12650.
Step 21: Hexanoyl-CoA => trans-Hex-2-enoyl-CoA. Hexanoyl-CoA + FAD <=> trans-Hex-2-enoyl-CoA + FADH2 (R04751, EC 1.3.8.7, 1.3.99.-). Catalysed by acyl-CoA dehydrogenase: RO07_18075, RO07_00215; acyl-CoA dehydrogenase: RO07_22410.
Step 22: trans-Hex-2-enoyl-CoA <=> (S)-Hydroxyhexanoyl-CoA. (S)-Hydroxyhexanoyl-CoA <=> trans-Hex-2-enoyl-CoA + H2O (R04749, EC 4.2.1.17). Catalysed by enoyl-CoA hydratase: RO07_05720.
Step 23: (S)-Hydroxyhexanoyl-CoA <=> 3-Oxohexanoyl-CoA. (S)-Hydroxyhexanoyl-CoA + NAD+ <=> 3-Oxohexanoyl-CoA + NADH + H+ (R04748, EC 1.1.1.35). Catalysed by 3-hydroxyacyl-CoA dehydrogenase: RO07_12645, RO07_22275.
Step 24: 3-Oxohexanoyl-CoA <=> Butanoyl-CoA + Acetyl-CoA. Acetyl-CoA + Butanoyl-CoA <=> CoA + 3-Oxohexanoyl-CoA (R01177, EC 2.3.1.16, 2.3.1.9). Catalysed by acetyl-CoA C-acetyltransferase: RO07_10510, RO07_02520, RO07_22425, RO07_22905, RO07_22930; acetyl-CoA acyltransferase: RO07_12650.
Step 25: Butanoyl-CoA => Crotonoyl-CoA. Butanoyl-CoA + FAD <=> FADH2 + Crotonoyl-CoA (R01175, EC 1.3.8.7, 1.3.99.-). Catalysed by acyl-CoA dehydrogenase: RO07_18075, RO07_00215; acyl-CoA dehydrogenase: RO07_22410.
Step 26: Crotonoyl-CoA <=> (S)-3-Hydroxybutanoyl-CoA. (S)-3-Hydroxybutanoyl-CoA <=> Crotonoyl-CoA + H2O (R03026, EC 4.2.1.17). Catalysed by enoyl-CoA hydratase: RO07_05720.
Step 27: (S)-3-Hydroxybutanoyl-CoA <=> Acetoacetyl-CoA. (S)-3-Hydroxybutanoyl-CoA + NAD+ <=> Acetoacetyl-CoA + NADH + H+ (R01975, EC 1.1.1.35). Catalysed by 3-hydroxyacyl-CoA dehydrogenase: RO07_12645, RO07_22275.
Step 28: Acetoacetyl-CoA <=> Acetyl-CoA. 2 Acetyl-CoA <=> CoA + Acetoacetyl-CoA (R00238, EC 2.3.1.16, 2.3.1.9). Catalysed by acetyl-CoA C-acetyltransferase: RO07_10510, RO07_02520, RO07_22425, RO07_22905, RO07_22930; acetyl-CoA acyltransferase: RO07_12650.

## Further reactions
  Hexadecanoic acid <=> Palmitoyl-CoA. ATP + Hexadecanoic acid + CoA <=> AMP + Palmitoyl-CoA + Diphosphate (R01280, EC 6.2.1.3). Catalysed by long-chain-fatty-acid---CoA ligase: RO07_01525, RO07_24030, RO07_22430, RO07_03355, RO07_11715.
  Glutaryl-CoA => Crotonoyl-CoA. Glutaryl-CoA + FAD <=> FADH2 + Crotonoyl-CoA + CO2 (R02487, EC 1.3.8.6). Catalysed by glutaryl-CoA dehydrogenase: RO07_01650.
  Primary alcohol <=> Aldehyde. Primary alcohol + NAD+ <=> Aldehyde + NADH + H+ (R00623, EC 1.1.1.1). Catalysed by alcohol dehydrogenase: RO07_19970; S-(hydroxymethyl)glutathione dehydrogenase / alcohol dehydrogenase: RO07_04520; alcohol dehydrogenase: RO07_06305.
  Aldehyde <=> Fatty acid. Aldehyde + NAD+ + H2O <=> Fatty acid + NADH + H+ (R00631, EC 1.2.1.3). Catalysed by aldehyde dehydrogenase (NAD+): RO07_15425, RO07_00865, RO07_20170.
  Oxidized rubredoxin => Reduced rubredoxin. 2 Reduced rubredoxin + NAD+ + H+ <=> 2 Oxidized rubredoxin + NADH (R02000, EC 1.18.1.3). Catalysed by 3-phenylpropionate/trans-cinnamate dioxygenase ferredoxin reductase component: RO07_21920.

## Modules complete in this genome
  beta-Oxidation, acyl-CoA synthesis (M00086)
  beta-Oxidation (M00087)
